Polycomb repressive complex - Daktulosphaira vitifoliae (grape phylloxera)
KEGG pathway dvt03083
Organism: Daktulosphaira vitifoliae (grape phylloxera) (Eukaryotes > Animals > Insects > other Insecta)
Genes are placed on KEGG's reference pathway by orthology. The organism may not use every step.
Class: Genetic Information Processing > Chromosome

## Genes
- E(z) (126895354): histone-lysine N-methyltransferase E(z) isoform X1 [K11430; EC 2.1.1.356]
- escl (126901946): polycomb protein EED [K11462]
- Su(z)12 (126897045): polycomb protein suz12-B [K11463]
- Caf1-55 (126893937): histone-binding protein RBBP4 [K10752]
- Pcl (126899579): PHD finger protein 19 [K11485]
- calypso (126906702): ubiquitin carboxyl-terminal hydrolase calypso [K08588; EC 3.4.19.12]
- sxc (126895941): UDP-N-acetylglucosamine--peptide N-acetylglucosaminyltransferase 110 kDa subunit isoform X1 [K09667; EC 2.4.1.255]
- 126906891: UDP-N-acetylglucosamine--peptide N-acetylglucosaminyltransferase 110 kDa subunit-like [K09667; EC 2.4.1.255]
- 126901080: transcriptional repressor protein YY1-like isoform X1 [K09201]
- 126906389: forkhead box protein K2-like [K09404]
- Sce (126906405): E3 ubiquitin-protein ligase RING1 [K10695; EC 2.3.2.27]
- 126903104: polycomb group protein Psc-like [K11459]
- Scm (126900423): polycomb protein Scm [K11461]
- 126894727: polycomb protein Sfmbt-like [K26269]
- aurB (126907756): aurora kinase C [K11479; EC 2.7.11.1]
- eff (126900528): ubiquitin-conjugating enzyme E2-17 kDa [K06689; EC 2.3.2.23]
- Usp16-45 (126896904): ubiquitin carboxyl-terminal hydrolase 16 [K11844; EC 3.4.19.12]
- 126894533: jmjC domain-containing histone demethylation protein 1-like isoform X1 [K10276; EC 1.14.11.27]
- 126897870: S-phase kinase-associated protein 1-like [K03094]
- 126901939: S-phase kinase-associated protein 1-like [K03094]
- Usp7 (126895877): ubiquitin carboxyl-terminal hydrolase 7 [K11838; EC 3.4.19.12]
- l(3)73Ah (126894113): polycomb group RING finger protein 3 isoform X1 [K11488]
- CkIIbeta (126908439): casein kinase II subunit beta [K03115]
- wap (126898945): DDB1- and CUL4-associated factor 7 [K11805]
- 126896147: testis-expressed protein 10-like [K14827]
- 126909728: testis-expressed protein 10-like [K14827]
- nej (126906075): histone acetyltransferase p300 [K04498; EC 2.3.1.48]
- 126903544: transcription factor Dp-1-like [K04683]
- Max (126896664): protein max [K04453]
- l(3)mbt (126901179): MATH and LRR domain-containing protein PFE0570w isoform X1 [K24387]
- 126898988: chromobox protein homolog 1-like [K11586]
- wds (126896073): protein will die slowly isoform X1 [K14963]
- HDAC1 (126905857): histone deacetylase HDAC1 [K06067; EC 3.5.1.98]
